Oxidoreductases: acting on the CH-CH group of donors (EC 1.3) in the metabolic network seed_Opt208964_1 of Pseudomonas aeruginosa (strain ATCC 15692 / DSM 22644 / CIP 104116 / JCM 14847 / LMG 12228 / 1C / PRS 101 / PAO1)

- 4-methyl-trans-hex-2-enoyl-ACP:NAD+ oxidoreductase (A-specific) (rxn05433): NADH + 4-methyl-trans-hex-2-enoyl-ACP => NAD(+) + 4-methyl-hexanoyl-ACP [cytoplasm]. Genes: peg.1807. EC 1.3.1.0
- 6-methyl-trans-oct-2-enoyl-ACP:NAD+ oxidoreductase (A-specific) (rxn05434): NADH + 6-methyl-trans-oct-2-enoyl-ACP => NAD(+) + 6-methyl-octanoyl-ACP [cytoplasm]. Genes: peg.1807. EC 1.3.1.0
- 8-methyl-trans-dec-2-enoyl-ACP:NAD+ oxidoreductase (A-specific) (rxn05435): NADH + 8-methyl-trans-dec-2-enoyl-ACP => NAD(+) + 8-methyl-decanoyl-ACP [cytoplasm]. Genes: peg.1807. EC 1.3.1.0
- 10-methyl-trans-dodec-2-enoyl-ACP:NAD+ oxidoreductase (A-specific) (rxn05436): NADH + 10-methyl-trans-dodec-2-enoyl-ACP => NAD(+) + 10-methyl-dodecanoyl-ACP [cytoplasm]. Genes: peg.1807. EC 1.3.1.0
- 12-methyl-trans-tetra-dec-2-enoyl-ACP:NAD+ oxidoreductase (A-specific) (rxn05437): NADH + 12-methyl-trans-tetra-dec-2-enoyl-ACP => NAD(+) + 12-methyl-tetra-decanoyl-ACP [cytoplasm]. Genes: peg.1807. EC 1.3.1.0
- 14-methyl-trans-hexa-dec-2-enoyl-ACP:NAD+ oxidoreductase (A-specific) (rxn05438): NADH + 14-methyl-trans-hexa-dec-2-enoyl-ACP => NAD(+) + 14-methyl-hexa-decanoyl-ACP [cytoplasm]. Genes: peg.1807. EC 1.3.1.0
- 5-methyl-trans-hex-2-enoyl-ACP:NAD+ oxidoreductase (A-specific) (rxn05439): NADH + 5-methyl-trans-hex-2-enoyl-ACP => NAD(+) + 5-methyl-hexanoyl-ACP [cytoplasm]. Genes: peg.1807. EC 1.3.1.0
- 7-methyl-trans-oct-2-enoyl-ACP:NAD+ oxidoreductase (A-specific) (rxn05440): NADH + 7-methyl-trans-oct-2-enoyl-ACP => NAD(+) + 7-methyl-octanoyl-ACP [cytoplasm]. Genes: peg.1807. EC 1.3.1.0
- 9-methyl-trans-dec-2-enoyl-ACP:NAD+ oxidoreductase (A-specific) (rxn05441): NADH + 9-methyl-trans-dec-2-enoyl-ACP => NAD(+) + 9-methyl-decanoyl-ACP [cytoplasm]. Genes: peg.1807. EC 1.3.1.0
- 11-methyl-trans-dodec-2-enoyl-ACP:NAD+ oxidoreductase (A-specific) (rxn05442): NADH + 11-methyl-trans-dodec-2-enoyl-ACP => NAD(+) + 11-methyl-dodecanoyl-ACP [cytoplasm]. Genes: peg.1807. EC 1.3.1.0
- 13-methyl-trans-tetra-dec-2-enoyl-ACP:NAD+ oxidoreductase (A-specific) (rxn05443): NADH + 13-methyl-trans-tetra-dec-2-enoyl-ACP => NAD(+) + 13-methyl-tetra-decanoyl-ACP [cytoplasm]. Genes: peg.1807. EC 1.3.1.0
- 15-methyl-trans-hexa-dec-2-enoyl-ACP:NAD+ oxidoreductase (A-specific) (rxn05444): NADH + 15-methyl-trans-hexa-dec-2-enoyl-ACP => NAD(+) + 15-methyl-hexa-decanoyl-ACP [cytoplasm]. Genes: peg.1807. EC 1.3.1.0
- 4-methyl-trans-pent-2-enoyl-ACP:NAD+ oxidoreductase (A-specific) (rxn05445): NADH + 4-methyl-trans-pent-2-enoyl-ACP => NAD(+) + 4-methyl-pentanoyl-ACP [cytoplasm]. Genes: peg.1807. EC 1.3.1.0
- 6-methyl-trans-hept-2-enoyl-ACP:NAD+ oxidoreductase (A-specific) (rxn05446): NADH + 6-methyl-trans-hept-2-enoyl-ACP => NAD(+) + 6-methyl-heptanoyl-ACP [cytoplasm]. Genes: peg.1807. EC 1.3.1.0
- 8-methyl-trans-non-2-enoyl-ACP:NAD+ oxidoreductase (A-specific) (rxn05447): NADH + 8-methyl-trans-non-2-enoyl-ACP => NAD(+) + 8-methyl-nonanoyl-ACP [cytoplasm]. Genes: peg.1807. EC 1.3.1.0
- 10-methyl-trans-undec-2-enoyl-ACP:NAD+ oxidoreductase (A-specific) (rxn05448): NADH + 10-methyl-trans-undec-2-enoyl-ACP => NAD(+) + 10-methyl-undecanoyl-ACP [cytoplasm]. Genes: peg.1807. EC 1.3.1.0
- 12-methyl-trans-tridec-2-enoyl-ACP:NAD+ oxidoreductase (A-specific) (rxn05449): NADH + 12-methyl-trans-tridec-2-enoyl-ACP => NAD(+) + 12-methyl-tridecanoyl-ACP [cytoplasm]. Genes: peg.1807. EC 1.3.1.0
- 14-methyl-trans-pentadec-2-enoyl-ACP:NAD+ oxidoreductase (A-specific) (rxn05450): NADH + 14-methyl-trans-pentadec-2-enoyl-ACP => NAD(+) + 14-methyl-pentadecanoyl-ACP [cytoplasm]. Genes: peg.1807. EC 1.3.1.0
- trans-Octodec-2-enoyl-ACP:NAD+ oxidoreductase (A-specific) (rxn05464): NADH + trans-Octodec-2-enoyl-ACP => NAD(+) + Octodecanoyl-ACP [cytoplasm]. Genes: peg.1807. EC 1.3.1.0
- Prephenate:NAD+ oxidoreductase(decarboxylating) (rxn01268): NAD(+) + prephenate => NADH + CO2 + 3-(4-hydroxyphenyl)pyruvate [cytoplasm]. Genes: peg.3164. EC 1.3.1.12
- Prephenate:NADP+ oxidoreductase(decarboxylating) (rxn01269): NADP(+) + prephenate => NADPH + CO2 + 3-(4-hydroxyphenyl)pyruvate [cytoplasm]. Genes: peg.3164. EC 1.3.1.13
- Butyryl-[acyl-carrier protein]:malonyl-CoA C-acyltransferase(decarboxylating, oxoacyl- and enoyl-reducing) (rxn05322): NADH + trans-but-2-enoyl-[acp] => NAD(+) + Butyryl-ACP [cytoplasm]. Genes: peg.1807. EC 1.3.1.9, 2.3.1.86
- Dodecanoyl-[acyl-carrier protein]:malonyl-CoA C-acyltransferase(decarboxylating, oxoacyl- and enoyl-reducing) (rxn05324): NADH + trans-Dodec-2-enoyl-[acp] => NAD(+) + Dodecanoyl-ACP [cytoplasm]. Genes: peg.1807. EC 1.3.1.9, 2.3.1.86
- Hexanoyl-[acyl-carrier protein]:malonyl-CoA C-acyltransferase(decarboxylating, oxoacyl- and enoyl-reducing) (rxn05326): NADH + (2E)-Hexenoyl-[acp] => NAD(+) + Hexanoyl-ACP [cytoplasm]. Genes: peg.1807. EC 1.3.1.9, 2.3.1.86
- Octanoyl-[acyl-carrier protein]:malonyl-CoA C-acyltransferase(decarboxylating, oxoacyl- and enoyl-reducing) (rxn05325): NADH + (2E)-Octenoyl-[acp] => NAD(+) + Octanoyl-ACP [cytoplasm]. Genes: peg.1807. EC 1.3.1.9, 2.3.1.86
- Decanoyl-[acyl-carrier protein]:malonyl-CoA C-acyltransferase(decarboxylating, oxoacyl- and enoyl-reducing) (rxn05327): NADH + trans-Dec-2-enoyl-[acp] => NAD(+) + Decanoyl-ACP [cytoplasm]. Genes: peg.1807. EC 1.3.1.9, 2.3.1.86
- Tetradecanoyl-[acyl-carrier protein]:malonyl-CoA C-acyltransferase(decarboxylating, oxoacyl- and enoyl-reducing) (rxn05323): NADH + (2E)-Tetradecenoyl-[acp] => NAD(+) + myristoyl-[acyl-carrier protein] [cytoplasm]. Genes: peg.1807. EC 1.3.1.9, 2.3.1.86
- Hexadecanoyl-[acyl-carrier protein]:malonyl-CoA C-acyltransferase(decarboxylating, oxoacyl- and enoyl-reducing) (rxn05328): NADH + trans-Hexadec-2-enoyl-[acp] => NAD(+) + palmitoyl-[acyl-carrier protein] [cytoplasm]. Genes: peg.1807. EC 1.3.1.9
- trans-2-hexenoyl-CoA  reductase (NAD+) (rxn10010): (2E)-hexenoyl-CoA + NADH + H(+) => hexanoyl-CoA + NAD(+) [cytoplasm]. Genes: peg.1632 or peg.2815 or peg.4435 or peg.4976. EC 1.3.1.44
- UDP-N-acetylmuramate:NADP+ oxidoreductase (rxn02285): NADPH + H(+) + UDP-N-acetyl-3-O-(1-carboxyvinyl)-alpha-D-glucosamine => UDP-N-acetyl-alpha-D-muramate + NADP(+) [cytoplasm]. Genes: peg.2977. EC 1.3.1.98
- acyl-CoA dehydrogenase (octanoyl-CoA) (rxn10011): (2E)-octenoyl-CoA + NADH + H(+) => octanoyl-CoA + NAD(+) [cytoplasm]. Genes: peg.1632 or peg.2815 or peg.4435 or peg.4976. EC 1.3.99.3
- acyl-CoA dehydrogenase (dodecanoyl-CoA) (rxn10013): (2E)-dodecenoyl-CoA + NADH + H(+) => dodecanoyl-CoA + NAD(+) [cytoplasm]. Genes: peg.1632 or peg.2815 or peg.4435 or peg.4976. EC 1.3.1.9
- acyl-CoA dehydrogenase (tetradecanoyl-CoA) (rxn10014): (2E)-tetradecenoyl-CoA + NADH + H(+) => tetradecanoyl-CoA + NAD(+) [cytoplasm]. Genes: peg.1632 or peg.2815 or peg.4435 or peg.4976. EC 1.3.99.3
- acyl-CoA dehydrogenase (hexadecanoyl-CoA) (rxn05732): (2E)-hexadecenoyl-CoA + NADH + H(+) => hexadecanoyl-CoA + NAD(+) [cytoplasm]. Genes: peg.1632 or peg.2815 or peg.4435 or peg.4976. EC 1.3.1.38
- isobutyryl-CoA dehydrogenase (rxn01924): 2-methylpropanoyl-CoA + FAD <=> 2-methylpropenoyl-CoA + FADH2 + 2 H(+) [cytoplasm]. Genes: peg.747 or peg.4991. EC 1.3.8, 1.3.8.-, 1.3.99, 1.3.99.12
- R05812 (rxn04050): NADP(+) + Co-precorrin-6B <=> NADPH + Cobalt-precorrin 6 + H(+) [cytoplasm]. Genes: peg.2909. EC 1.3.1.54
- (S)-2-methylbutanoyl-CoA:oxygen 2,3-oxidoreductase (rxn02268): 2 (2S)-2-methylbutanoyl-CoA + O2 => 2 (2E)-2-methylbut-2-enoyl-CoA + 2 H2O [cytoplasm]. Genes: peg.1632 or peg.2552 or peg.2815 or peg.4435 or peg.4976. EC 1.3.99.2
- 2-Methylpropanoyl-CoA:oxygen 2,3-oxidoreductase (rxn01923): 2 2-methylpropanoyl-CoA + O2 => 2 2-methylpropenoyl-CoA + 2 H2O [cytoplasm]. Genes: peg.2552. EC 1.3.99.2
- coproporphyrinogen-III:S-adenosyl-L-methionine oxidoreductase(decarboxylating) (rxn04704): 2 5'-deoxyadenosine + 2 CO2 + protoporphyrinogen IX + 2 L-methionine <=> 2 S-adenosyl-L-methionine + coproporphyrinogen III [cytoplasm]. Genes: peg.1547. EC 1.3.98.3
- 3-methylbutanoyl-CoA:(acceptor) 2,3-oxidoreductase (rxn02866): 3-methylbut-2-enoyl-CoA + FADH2 + 2 H(+) <=> 3-methylbutanoyl-CoA + FAD [cytoplasm]. Genes: peg.2015. EC 1.3.8.4
- Succinate:(acceptor) oxidoreductase (rxn00288): FADH2 + 2 H(+) + fumarate <=> FAD + succinate [cytoplasm]. Genes: peg.1582 and peg.1583 and peg.1584 and peg.1585. EC 1.3.5.1
- protoporphyrinogen-IX:oxygen oxidoreductase (rxn02304): 2 Protoporphyrin + 6 H2O <=> 2 protoporphyrinogen IX + 3 O2 [cytoplasm]. EC 1.3.3.4
- S-Adenosyl-L-methionine:uroporphyrin-III C-methyltransferase (rxn02774): NADH + H(+) + sirohydrochlorin <=> NAD(+) + Precorrin 2 [cytoplasm]. Genes: peg.1779. EC 1.3.1.76
- precorrin-6Y:NADP+ oxidoreductase (rxn03492): Precorrin 6A + NADPH + 3 H(+) <=> NADP(+) + precorrin-6B [cytoplasm]. Genes: peg.2909. EC 1.3.1.54
- Butanoyl-CoA:(acceptor) 2,3-oxidoreductase (rxn00868): NADH + (2E)-butenoyl-CoA + H(+) => butanoyl-CoA + NAD(+) [cytoplasm]. Genes: peg.1632 or peg.2552 or peg.2815 or peg.4435 or peg.4976. EC 1.3.1.44, 1.3.1.9
- Branched-chain acyl-CoA dehydrogenase (rxn02270): FADH2 + (2E)-2-methylbut-2-enoyl-CoA + 2 H(+) <=> FAD + (2S)-2-methylbutanoyl-CoA [cytoplasm]. Genes: peg.747 or peg.4991. EC 1.3.99.12, 1.3.99.3
- (S)-dihydroorotate:quinone oxidoreductase (rxn08335): ubiquinone-8 + (S)-dihydroorotate => ubiquinol-8 + orotate [cytoplasm]. Genes: peg.3050. EC 1.3.5.2
- fumarate reductase complex (i.e. FRD, involved in anaerobic respiration, repressed in aerobic respiration) (rxn09272): ubiquinol-8 + fumarate <=> ubiquinone-8 + succinate [cytoplasm]. Genes: peg.1582 and peg.1583 and peg.1584 and peg.1585. EC 1.3.5.1
- Butanoyl-CoA:oxygen 2-oxidoreductase (rxn00872): butanoyl-CoA + FAD <=> FADH2 + (2E)-butenoyl-CoA + 2 H(+) [cytoplasm]. Genes: peg.2015. EC 1.3.8.7, 1.3.8.1
- dihydroorotic acid (menaquinone-8) (rxn08336): (S)-dihydroorotate + menaquinone-8 => menaquinol-8 + orotate [cytoplasm]. Genes: peg.3050. EC 1.3.3.1
- 5,6-Dihydrouracil:NADP+ oxidoreductase (rxn00720): Uracil + NADPH + H(+) <=> NADP(+) + 5,6-dihydrouracil [cytoplasm]. Genes: peg.440. EC 1.3.1.2
- 5,6-Dihydrothymine:NADP+ oxidoreductase (rxn01028): NADP(+) + 5,6-dihydrothymine <=> Thymine + NADPH + H(+) [cytoplasm]. Genes: peg.440. EC 1.3.1.2
- fumarate reductase (rxn08527): menaquinol-8 + fumarate <=> menaquinone-8 + succinate [cytoplasm]. Genes: peg.1582 and peg.1583 and peg.1584 and peg.1585. EC 1.3.99.1
- Coproporphyrinogen:oxygen oxidoreductase(decarboxylating) (rxn02303): 2 CO2 + protoporphyrinogen IX + 2 H2O <=> 2 H(+) + O2 + coproporphyrinogen III [cytoplasm]. Genes: peg.24. EC 1.3.3.3
- (S)-dihydroorotate:fumarate oxidoreductase (rxn01360): (S)-dihydroorotate + O2 => orotate + H2O2 [cytoplasm]. Genes: peg.3050. EC 1.3.98.1
- fumarate reductase (rxn08528): 2-demethylmenaquinone-8 + succinate <=> 2-demethylmenaquinol-8 + fumarate [cytoplasm]. Genes: peg.1582 and peg.1583 and peg.1584 and peg.1585. EC 1.3.99.1
